Carbohydrate-active enzymes of one genome, by CAZy family (locus or protein name [GenBank protein]).
Glycoside Hydrolases (GH) in 9 proteins; GlycosylTransferases (GT) in 32 proteins; Carbohydrate Esterases (CE) in 4 proteins; Carbohydrate-Binding Modules (CBM) in 4 proteins

GH23 (2): AS202_19860 [ALU28439.1]; AS202_00630 [ALU24789.1]
GH23+CBM50+CBM50 (1): AS202_05615 [ALU25642.1]
GH25 (1): AS202_07330 [ALU25964.1]
GH73+CBM50 (1): AS202_03050 [ALU28267.1]
GH92 (1): AS202_18870 [ALU28082.1]
GH109 (1): AS202_11385 [ALU26714.1]
GH163 (1): AS202_12550 [ALU26928.1]
GH171 (1): AS202_09045 [ALU26286.1]
GT2 (12): AS202_12540 [ALU26926.1]; AS202_18670 [ALU28409.1]; AS202_05435 [ALU25609.1]; AS202_03670 [ALU25310.1]; AS202_18660 [ALU28045.1]; AS202_13430 [ALU27093.1]; AS202_02760 [ALU25145.1]; AS202_13605 [ALU27128.1]; AS202_00240 [ALU24724.1]; AS202_00520 [ALU24768.1]; AS202_11375 [ALU26712.1]; AS202_00235 [ALU24723.1]
GT4 (3): AS202_17485 [ALU27831.1]; AS202_05220 [ALU25574.1]; AS202_18665 [ALU28046.1]
GT5 (1): AS202_06180 (fragment) [ALU25744.1]
GT9 (1): AS202_05165 [ALU25563.1]
GT14 (1): AS202_10170 [ALU26493.1]
GT19 (1): AS202_07355 [ALU25968.1]
GT26 (1): AS202_05205 [ALU25571.1]
GT28 (1): AS202_03580 [ALU25292.1]
GT30 (1): AS202_08615 [ALU26205.1]
GT51 (3): AS202_08035 [ALU26098.1]; AS202_06930 [ALU25890.1]; AS202_05985 [ALU25710.1]
GT119 (2): AS202_03585 [ALU25293.1]; AS202_08680 [ALU26215.1]
GT121 (1): AS202_05210 [ALU25572.1]
GT129 (1): AS202_18655 [ALU28044.1]
GTnc (3): AS202_01760 [ALU24974.1]; AS202_19565 [ALU28210.1]; AS202_07295 [ALU25959.1]
CE4 (2): AS202_05470 [ALU25615.1]; AS202_03810 [ALU25331.1]
CE11 (1): AS202_14030 [ALU27211.1]
CE14 (1): AS202_14370 [ALU27274.1]
CBM50 (1): AS202_00285 [ALU24732.1]
CBM50+CBM50+CBM50+CBM50 (1): AS202_13680 [ALU27143.1]

Name of this entry: Myroides odoratimimus PR63039.